3-phenylpropanoate degradation in Pseudonocardia bannensis

Class: Aromatic compound metabolism. Proteins placed by automatic annotation (unreviewed entries).

Member: 3-carboxyethylcatechol 2,3-dioxygenase (EC 1.13.11.16). Genes: mhpB (HF519_01020, A0A848DBY1)
  3-(2,3-dihydroxyphenyl)propanoate + O2 = (2Z,4E)-2-hydroxy-6-oxonona-2,4-dienedioate + H(+) [RHEA:23840]
  (2E)-3-(2,3-dihydroxyphenyl)prop-2-enoate + O2 = (2Z,4E,7E)-2-hydroxy-6-oxonona-2,4,7-trienedioate + H(+) [RHEA:25054]
